Organism: Legionella worsleiensis. Proteins placed by automatic annotation (unreviewed entries).

Member: dTDP-4-dehydrorhamnose reductase (EC 1.1.1.133). Genes: rmlD (Lwor_2424, A0A0W1A394)
  dTDP-beta-L-rhamnose + NADP(+) = dTDP-4-dehydro-beta-L-rhamnose + NADPH + H(+) [RHEA:21796]

Pathway: LPS O-antigen biosynthesis (bacterial outer membrane biogenesis) in Legionella worsleiensis.
